Organism: Hydrogenovibrio marinus. Proteins placed by automatic annotation (unreviewed entries).

Member: tRNA (guanine(46)-N(7))-methyltransferase (EC 2.1.1.33). Genes: trmB (EI16_06775, A0A067A0T8)
  guanosine(46) in tRNA + S-adenosyl-L-methionine = N(7)-methylguanosine(46) in tRNA + S-adenosyl-L-homocysteine [RHEA:42708]

Pathway: N(7)-methylguanine-tRNA biosynthesis (trna modification) in Hydrogenovibrio marinus.
